Nicotinate and nicotinamide metabolism - Nibribacter ruber
KEGG pathway nib00760
Organism: Nibribacter ruber (Prokaryotes > Bacteria > Bacteroidota > Nibribacter)
The steps and any description are KEGG's general ones. This genome's genes are matched to them by orthology.
Class: Metabolism > Metabolism of cofactors and vitamins

## NAD biosynthesis, aspartate => quinolinate => NAD (module M00115, partly present)
1) L-Aspartate => Iminoaspartate. Reaction R00481 or R07410 or R07407. No gene is listed for this step.
2) Iminoaspartate => Quinolinate. Reaction R04292. No gene is listed for this step.
3) Quinolinate => Nicotinate D-ribonucleotide. Nicotinate D-ribonucleotide + Diphosphate + CO2 <=> Quinolinate + 5-Phospho-alpha-D-ribose 1-diphosphate (R03348, EC 2.4.2.19). Catalysed by nicotinate-nucleotide pyrophosphorylase (carboxylating): nadC (GU926_11815).
4) Nicotinate D-ribonucleotide <=> Deamino-NAD+. ATP + Nicotinate D-ribonucleotide <=> Diphosphate + Deamino-NAD+ (R03005, EC 2.7.7.18). Catalysed by nicotinate-nucleotide adenylyltransferase: GU926_15205.
5) Deamino-NAD+ => NAD+. ATP + Deamino-NAD+ + L-Glutamine + H2O <=> AMP + Diphosphate + NAD+ + L-Glutamate (R00257, EC 6.3.5.1). Catalysed by NAD+ synthase (glutamine-hydrolysing): nadE (GU926_16905).

## Further reactions
* Succinate semialdehyde => Succinate. Succinate semialdehyde + NAD+ + H2O <=> Succinate + NADH + H+ (R00713, EC 1.2.1.16). Catalysed by succinate-semialdehyde dehydrogenase / glutarate-semialdehyde dehydrogenase: GU926_04855.
* Succinate semialdehyde => Succinate. Succinate semialdehyde + NADP+ + H2O <=> Succinate + NADPH + H+ (R00714, EC 1.2.1.16, 1.2.1.79). Catalysed by succinate-semialdehyde dehydrogenase / glutarate-semialdehyde dehydrogenase: GU926_04855.
* Nicotinate D-ribonucleotide <=> Nicotinate. Nicotinate D-ribonucleotide + Diphosphate + ADP + Orthophosphate <=> Nicotinate + 5-Phospho-alpha-D-ribose 1-diphosphate + ATP + H2O + H+ (R01724, EC 6.3.4.21). Catalysed by nicotinate phosphoribosyltransferase: GU926_02755.
* Nicotinate D-ribonucleotide => Nicotinate D-ribonucleoside. Nicotinate D-ribonucleotide + H2O <=> Nicotinate D-ribonucleoside + Orthophosphate (R03346, EC 3.1.3.5). Catalysed by 5'-nucleotidase: GU926_07320; 5'/3'-nucleotidase: surE (GU926_16320).
* Nicotinate D-ribonucleoside <=> Nicotinate. Nicotinate D-ribonucleoside + Orthophosphate <=> Nicotinate + alpha-D-Ribose 1-phosphate + H+ (R02295, EC 2.4.2.1). Catalysed by purine-nucleoside phosphorylase: GU926_06170.
* Nicotinamide => Nicotinate. Nicotinamide + H2O <=> Nicotinate + Ammonia (R01268, EC 3.5.1.19). Catalysed by nicotinamidase/pyrazinamidase: pncA (GU926_02760).
* Nicotinamide D-ribonucleotide <=> NAD+. ATP + Nicotinamide D-ribonucleotide <=> Diphosphate + NAD+ (R00137, EC 2.7.7.18). Catalysed by nicotinate-nucleotide adenylyltransferase: GU926_15205.
* NAD+ => NADP+. ATP + NAD+ <=> ADP + NADP+ (R00104, EC 2.7.1.23). Catalysed by NAD+ kinase: GU926_13495.
* NAD+ => Nicotinamide. NAD+ + Histone N6-acetyl-L-lysine + H2O <=> Nicotinamide + Histone-L-lysine + O-Acetyl-ADP-ribose + H+ (R10633, EC 2.3.1.286). Catalysed by NAD-dependent protein deacetylase/lipoamidase: GU926_01600.
* NAD+ => Nicotinamide. NAD+ + Protein N6-acetyl-L-lysine + H2O <=> Nicotinamide + Protein lysine + O-Acetyl-ADP-ribose + H+ (R10634, EC 2.3.1.286). Catalysed by NAD-dependent protein deacetylase/lipoamidase: GU926_01600.
* Nicotinamide D-ribonucleotide => Nicotinate D-ribonucleotide. Nicotinamide D-ribonucleotide + H2O <=> Nicotinate D-ribonucleotide + Ammonia (R02322, EC 3.5.1.42). Catalysed by nicotinamide-nucleotide amidase: GU926_16485.
* Nicotinamide D-ribonucleotide => Nicotinamide-beta-riboside. Nicotinamide D-ribonucleotide + H2O <=> Nicotinamide-beta-riboside + Orthophosphate (R02323, EC 3.1.3.5). Catalysed by 5'-nucleotidase: GU926_07320; 5'/3'-nucleotidase: surE.
* Nicotinamide-beta-riboside <=> Nicotinamide. Nicotinamide-beta-riboside + Orthophosphate <=> Nicotinamide + alpha-D-Ribose 1-phosphate (R02294, EC 2.4.2.1). Catalysed by purine-nucleoside phosphorylase: GU926_06170.
